LPS lipid A biosynthesis in Aquicoccus porphyridii

Class: Bacterial outer membrane biogenesis. Proteins placed by automatic annotation (unreviewed entries).

Member: glucosamine-1-phosphate N-acetyltransferase (EC 2.3.1.157); UDP-N-acetylglucosamine diphosphorylase (EC 2.7.7.23). Genes: glmU (FLO80_12070, A0A5A9ZC91)
  alpha-D-glucosamine 1-phosphate + acetyl-CoA = N-acetyl-alpha-D-glucosamine 1-phosphate + CoA + H(+) [RHEA:13725]
  N-acetyl-alpha-D-glucosamine 1-phosphate + UTP + H(+) = UDP-N-acetyl-alpha-D-glucosamine + diphosphate [RHEA:13509]
Member: UDP-3-O-(3-hydroxymyristoyl)glucosamine N-acyltransferase (EC 2.3.1.191). Genes: lpxD (FLO80_01575, A0A5A9ZU55)
  a UDP-3-O-[(3R)-3-hydroxyacyl]-alpha-D-glucosamine + a (3R)-hydroxyacyl-[ACP] = a UDP-2-N,3-O-bis[(3R)-3-hydroxyacyl]-alpha-D-glucosamine + holo-[ACP] + H(+) [RHEA:53836]
